Phosphatidylethanolamine biosynthesis in Saccharothrix carnea

Class: Phospholipid metabolism. Proteins placed by automatic annotation (unreviewed entries).

Sub-pathway: phosphatidylethanolamine from CDP-diacylglycerol
Step 2 of 2: phosphatidylserine decarboxylase (EC 4.1.1.65). Genes: psd (B0I31_1076, A0A2P8I666)
  a 1,2-diacyl-sn-glycero-3-phospho-L-serine + H(+) = a 1,2-diacyl-sn-glycero-3-phosphoethanolamine + CO2 [RHEA:20828]
